One subsystem of Model Exported from COBRA Toolbox (emilpaulitz/PCM), a genome-scale metabolic model of Adiantum capillus-veneris: 12 reactions and 18 genes.

reaction | equation | compartment | EC | gene rule | PMID
2-phospho-D-glycerate hydro-lyase (phosphoenolpyruvate-forming) | 2-Phosphoglycerate <=> H2O, water + Phosphoenolpyruvate | chloroplast | 4.2.1.11 | lcl_JABFUD020000001.1_prot_KAI5084523.1_908 | -
ATP:pyruvate,water phosphotransferase | H2O, water + Adenosine 5-triphosphate + Pyruvate => Orthophosphate + Adenosine 5-monophosphate + Phosphoenolpyruvate + 2 H+, proton | chloroplast | 2.7.9.2 | GRMZM2G412611_T01.CDS | -
Pyr kinase | Adenosine 5-diphosphate + Phosphoenolpyruvate + H+, proton => Adenosine 5-triphosphate + Pyruvate | chloroplast | 2.7.1.40 | (At1g32440 and At3g22960) or (At3g22960 and At5g52920) | -
ATP:D-fructose-6-phosphate 1-phosphotransferase | Adenosine 5-triphosphate + H+, proton + D-Fructose 6-phosphate => Adenosine 5-diphosphate + Fructose 1,6-bisphosphate | chloroplast | 2.7.1.11 | GOP47_0005622 or LOC147432555 [GOP47_0020723] or LOC147419441 [GOP47_0029279] | -
ATP:beta-D-glucose 6-phosphotransferase | Adenosine 5-triphosphate + beta-D-Glucose <=> Adenosine 5-diphosphate + H+, proton + beta-D-glucose 6-phosphate | chloroplast | 2.7.1.1, 2.7.1.2 | LOC147456837 [GOP47_0004767] | -
ATP:alpha-D-glucose 6-phosphotransferase | Adenosine 5-triphosphate + H+, proton + alpha-D-Glucose <=> Adenosine 5-diphosphate + alpha-D-Glucose 6-phosphate | chloroplast | 2.7.1.1, 2.7.1.2 | LOC147456837 [GOP47_0004767] | -
enzyme N6-(dihydrolipoyl)lysine:NAD+ oxidoreductase | NAD+ + Enzyme N6-(dihydrolipoyl)lysine <=> NADH + H+, proton + Enzyme N6-(lipoyl)lysine | chloroplast | 1.8.1.4 | At1g11860 and At1g48030 and At2g35370 and At4g33010 | -
(S)-lactate:NAD+ oxidoreductase | NAD+ + (S)-Lactate <=> NADH + Pyruvate + 2 H+, proton | chloroplast | 1.1.1.27 | Potri.003G111200 or Potri.001G122400 | -
2-(alpha-Hydroxyethyl)thiamine diphosphate:lipoamide | 2-(alpha-Hydroxyethyl)thiamine diphosphate + Enzyme N6-(lipoyl)lysine <=> ThPP, Thiamine pyrophosphate + (R)-N6-(S8-acetyldihydrolipoyl)-L-lysine residue | chloroplast | 1.2.4.1 | lcl_JABFUD020000002.1_prot_KAI5083268.1_808 | -
rxn00544 | ThPP, Thiamine pyrophosphate + Acetaldehyde => 2-(alpha-Hydroxyethyl)thiamine diphosphate | chloroplast | 4.1.1.1 | - | -
D-glyceraldehyde-3-phosphate aldose-ketose-isomerase | Glyceraldehyde 3-phosphate <=> Dihydroxyacetone phosphate | chloroplast | 5.3.1.1 | lcl_JABFUD020000005.1_prot_KAI5079475.1_298 | -
D-phosphoglycerate 2,3-phosphomutase | 2-Phosphoglycerate <=> 3-Phosphoglycerate | chloroplast | 5.4.2.11, 5.4.2.12 | LOC147452923 [GOP47_0008654] | -

Genes: lcl_JABFUD020000001.1_prot_KAI5084523.1_908, GOP47_0005622, LOC147432555, LOC147419441, lcl_JABFUD020000005.1_prot_KAI5079475.1_298, LOC147452923, LOC147456837, lcl_JABFUD020000002.1_prot_KAI5083268.1_808, At1g11860, At1g48030, At2g35370, At4g33010, At1g32440, At3g22960, At5g52920, GRMZM2G412611_T01.CDS, Potri.003G111200, Potri.001G122400

Subsystem: Glycolysis / Gluconeogenesis